Organism: Candidatus Pseudothioglobus singularis PS1. Proteins placed by automatic annotation (unreviewed entries).

Sub-pathway: UDP-N-acetyl-alpha-D-glucosamine from N-acetyl-alpha-D-glucosamine 1-phosphate
Step 1 of 1: UDP-N-acetylglucosamine diphosphorylase (EC 2.7.7.23); glucosamine-1-phosphate N-acetyltransferase (EC 2.3.1.157). Genes: glmU (W908_07940, A0A0M4LHU1)
  N-acetyl-alpha-D-glucosamine 1-phosphate + UTP + H(+) = UDP-N-acetyl-alpha-D-glucosamine + diphosphate [RHEA:13509]
  alpha-D-glucosamine 1-phosphate + acetyl-CoA = N-acetyl-alpha-D-glucosamine 1-phosphate + CoA + H(+) [RHEA:13725]

Pathway: UDP-N-acetyl-alpha-D-glucosamine biosynthesis (nucleotide-sugar biosynthesis) in Candidatus Pseudothioglobus singularis PS1.
